Organism: Rattus norvegicus (translated from human by orthology)

Regulation collected from pathway and interaction resources:
- Bcl6 acts on [this gene product] [ACSN, BioGRID, HINT, HPRD, Lit-BM-17, SPIKE; PMID 15509806, 20673124, 15004558, 10898795, 18280243, 23911289, 20807888, 26496610, 16713569]
- A0A0G2JSI8 regulates transcription of [this gene product] [HTRIdb; PMID 20610535]
- Prdm14 regulates transcription of [this gene product] [PAZAR, ReMap, DoRothEA confidence B; PMID 20953172]
- Binding partners, no direction known: Cpne1 [HPRD, SPIKE; PMID 12522145, 16713569]; Cpne2 [HPRD, SPIKE; PMID 12522145, 16713569]; Cpne4 [HPRD, SPIKE; PMID 12522145, 16713569]; Hdac4 [HPRD, SPIKE; PMID 10898795, 16713569]; Hdac6 [HPRD, SPIKE; PMID 10898795, 16713569]; Kdm2b [HINT, IntAct; PMID 16943429, 26496610]; Mllt3 [DIP, HINT, HPRD, SPIKE; PMID 23260655, 12776190, 32954361, 16713569]; Pcgf1 [DIP, HINT, IntAct, Lit-BM-17; PMID 23523425, 16943429, 26496610, 27505670, 33961781, 22325352, 26687479, 27705803]; Pcgf3 [HINT, Lit-BM-17; PMID 23523425, 27705803]; Sp1 [HPRD, Lit-BM-17; PMID 15878880]; Usp7 [HINT, HPRD, IntAct, Lit-BM-17, SPIKE; PMID 26496610, 35271311, 36243803, 16713569, 26687479]

Target: D4A2J9
Identifier: D4A2J9